A KEGG organism pathway
Organism: Paenibacillus crassostreae (Prokaryotes > Bacteria > Bacilli > Paenibacillus)
Projected from a reference pathway through KEGG orthologs, so not all of it need apply to this organism.
Only part of this genome's gene assignments is listed here.

## Reactions
- UDP-N-acetyl-alpha-D-glucosamine => UDP-N-acetyl-3-(1-carboxyvinyl)-D-glucosamine. Phosphoenolpyruvate + UDP-N-acetyl-alpha-D-glucosamine <=> UDP-N-acetyl-3-(1-carboxyvinyl)-D-glucosamine + Orthophosphate (R00660, EC 2.5.1.7). Catalysed by UDP-N-acetylglucosamine 1-carboxyvinyltransferase: LPB68_05205, LPB68_11400, LPB68_13985.
- UDP-N-acetyl-3-(1-carboxyvinyl)-D-glucosamine => UDP-N-acetylmuramate. UDP-N-acetylmuramate + NAD+ <=> UDP-N-acetyl-3-(1-carboxyvinyl)-D-glucosamine + NADH + H+ (R03191, EC 1.3.1.98). Catalysed by UDP-N-acetylmuramate dehydrogenase: LPB68_05210, LPB68_20950.
- UDP-N-acetylmuramate => UDP-N-acetylmuramoyl-L-alanine. ATP + UDP-N-acetylmuramate + L-Alanine <=> ADP + Orthophosphate + UDP-N-acetylmuramoyl-L-alanine (R03193, EC 6.3.2.8). Catalysed by UDP-N-acetylmuramate--alanine ligase: LPB68_06605.
- UDP-N-acetylmuramoyl-L-alanine => UDP-N-acetylmuramoyl-L-alanyl-D-glutamate. ATP + UDP-N-acetylmuramoyl-L-alanine + D-Glutamate <=> ADP + Orthophosphate + UDP-N-acetylmuramoyl-L-alanyl-D-glutamate (R02783, EC 6.3.2.9). Catalysed by UDP-N-acetylmuramoylalanine--D-glutamate ligase: LPB68_05225.
- UDP-N-acetylmuramoyl-L-alanyl-gamma-D-glutamyl-L-lysine + D-Alanyl-D-alanine => UDPMurNAc(oyl-L-Ala-D-gamma-Glu-L-Lys-D-Ala-D-Ala). ATP + UDP-N-acetylmuramoyl-L-alanyl-gamma-D-glutamyl-L-lysine + D-Alanyl-D-alanine <=> ADP + Orthophosphate + UDPMurNAc(oyl-L-Ala-D-gamma-Glu-L-Lys-D-Ala-D-Ala) (R04573, EC 6.3.2.10). Catalysed by UDP-N-acetylmuramoyl-tripeptide--D-alanyl-D-alanine ligase: LPB68_05235.
- UDPMurNAc(oyl-L-Ala-D-gamma-Glu-L-Lys-D-Ala-D-Ala) + di-trans,poly-cis-Undecaprenyl phosphate => MurAc(oyl-L-Ala-D-gamma-Glu-L-Lys-D-Ala-D-Ala)-diphospho-undecaprenol. UDPMurNAc(oyl-L-Ala-D-gamma-Glu-L-Lys-D-Ala-D-Ala) + di-trans,poly-cis-Undecaprenyl phosphate <=> UMP + MurAc(oyl-L-Ala-D-gamma-Glu-L-Lys-D-Ala-D-Ala)-diphospho-undecaprenol (R05629, EC 2.7.8.13). Catalysed by phospho-N-acetylmuramoyl-pentapeptide-transferase: LPB68_05230.
- MurAc(oyl-L-Ala-D-gamma-Glu-L-Lys-D-Ala-D-Ala)-diphospho-undecaprenol => Undecaprenyl-diphospho-N-acetylmuramoyl-(N-acetylglucosamine)-L-alanyl-gamma-D-glutamyl-L-lysyl-D-alanyl-D-alanine. MurAc(oyl-L-Ala-D-gamma-Glu-L-Lys-D-Ala-D-Ala)-diphospho-undecaprenol + UDP-N-acetyl-alpha-D-glucosamine <=> Undecaprenyl-diphospho-N-acetylmuramoyl-(N-acetylglucosamine)-L-alanyl-gamma-D-glutamyl-L-lysyl-D-alanyl-D-alanine + UDP (R05662, EC 2.4.1.227). Catalysed by UDP-N-acetylglucosamine--N-acetylmuramyl-(pentapeptide) pyrophosphoryl-undecaprenol N-acetylglucosamine transferase: LPB68_05215, LPB68_09910.
- UDP-N-acetylmuramoyl-L-alanyl-D-glutamate => UDP-N-acetylmuramoyl-L-alanyl-gamma-D-glutamyl-meso-2,6-diaminopimelate. ATP + UDP-N-acetylmuramoyl-L-alanyl-D-glutamate + meso-2,6-Diaminoheptanedioate <=> ADP + Orthophosphate + UDP-N-acetylmuramoyl-L-alanyl-gamma-D-glutamyl-meso-2,6-diaminopimelate (R02788, EC 6.3.2.13). Catalysed by UDP-N-acetylmuramoyl-L-alanyl-D-glutamate--2,6-diaminopimelate ligase: LPB68_01670, LPB68_05240.
- UDP-N-acetylmuramoyl-L-alanyl-gamma-D-glutamyl-meso-2,6-diaminopimelate + D-Alanyl-D-alanine => UDP-N-acetylmuramoyl-L-alanyl-D-glutamyl-6-carboxy-L-lysyl-D-alanyl-D-alanine. ATP + UDP-N-acetylmuramoyl-L-alanyl-gamma-D-glutamyl-meso-2,6-diaminopimelate + D-Alanyl-D-alanine <=> ADP + Orthophosphate + UDP-N-acetylmuramoyl-L-alanyl-D-glutamyl-6-carboxy-L-lysyl-D-alanyl-D-alanine (R04617, EC 6.3.2.10). Catalysed by UDP-N-acetylmuramoyl-tripeptide--D-alanyl-D-alanine ligase: LPB68_05235.
- UDP-N-acetylmuramoyl-L-alanyl-D-glutamyl-6-carboxy-L-lysyl-D-alanyl-D-alanine + di-trans,poly-cis-Undecaprenyl phosphate => Undecaprenyl-diphospho-N-acetylmuramoyl-L-alanyl-D-glutamyl-meso-2,6-diaminopimeloyl-D-alanyl-D-alanine. UDP-N-acetylmuramoyl-L-alanyl-D-glutamyl-6-carboxy-L-lysyl-D-alanyl-D-alanine + di-trans,poly-cis-Undecaprenyl phosphate <=> UMP + Undecaprenyl-diphospho-N-acetylmuramoyl-L-alanyl-D-glutamyl-meso-2,6-diaminopimeloyl-D-alanyl-D-alanine (R05630, EC 2.7.8.13). Catalysed by phospho-N-acetylmuramoyl-pentapeptide-transferase: LPB68_05230.
- Undecaprenyl-diphospho-N-acetylmuramoyl-L-alanyl-D-glutamyl-meso-2,6-diaminopimeloyl-D-alanyl-D-alanine => Undecaprenyl-diphospho-N-acetylmuramoyl-(N-acetylglucosamine)-L-alanyl-D-glutamyl-meso-2,6-diaminopimeloyl-D-alanyl-D-alanine. Undecaprenyl-diphospho-N-acetylmuramoyl-L-alanyl-D-glutamyl-meso-2,6-diaminopimeloyl-D-alanyl-D-alanine + UDP-N-acetyl-alpha-D-glucosamine <=> Undecaprenyl-diphospho-N-acetylmuramoyl-(N-acetylglucosamine)-L-alanyl-D-glutamyl-meso-2,6-diaminopimeloyl-D-alanyl-D-alanine + UDP (R05032, EC 2.4.1.227). Catalysed by UDP-N-acetylglucosamine--N-acetylmuramyl-(pentapeptide) pyrophosphoryl-undecaprenol N-acetylglucosamine transferase: LPB68_05215, LPB68_09910.
- UDP-N-acetyl-3-(1-carboxyvinyl)-D-glucosamine => UDP-N-acetylmuramate. UDP-N-acetylmuramate + NADP+ <=> UDP-N-acetyl-3-(1-carboxyvinyl)-D-glucosamine + NADPH + H+ (R03192, EC 1.3.1.98). Catalysed by UDP-N-acetylmuramate dehydrogenase: LPB68_05210, LPB68_20950.
- D-Alanine <=> D-Alanyl-D-alanine. ATP + 2 D-Alanine <=> ADP + Orthophosphate + D-Alanyl-D-alanine (R01150, EC 6.3.2.4). Catalysed by D-alanine-D-alanine ligase: LPB68_15965.
- di-trans,poly-cis-Undecaprenol => di-trans,poly-cis-Undecaprenyl phosphate. ATP + di-trans,poly-cis-Undecaprenol <=> ADP + di-trans,poly-cis-Undecaprenyl phosphate (R05626, EC 2.7.1.66). Catalysed by undecaprenol kinase: LPB68_05470.
- trans,trans-Farnesyl diphosphate => di-trans,poly-cis-Undecaprenyl diphosphate. trans,trans-Farnesyl diphosphate + 8 Isopentenyl diphosphate <=> di-trans,poly-cis-Undecaprenyl diphosphate + 8 Diphosphate (R06447, EC 2.5.1.31). Catalysed by undecaprenyl diphosphate synthase: LPB68_20010.
- di-trans,poly-cis-Undecaprenyl diphosphate => di-trans,poly-cis-Undecaprenyl phosphate. di-trans,poly-cis-Undecaprenyl diphosphate + H2O <=> di-trans,poly-cis-Undecaprenyl phosphate + Orthophosphate (R05627, EC 3.6.1.27). Catalysed by undecaprenyl-diphosphatase: LPB68_09290, LPB68_17760.

## Other genes on the map
- LPB68_04525: cell division protein FtsW [K03588; EC 2.4.99.28]
- LPB68_05220: stage V sporulation protein E [K03588; EC 2.4.99.28]
- LPB68_07125: cell division protein FtsI [K05515; EC 3.4.16.4]
- LPB68_13875: cell cycle protein [K05837; EC 2.4.99.28]
- LPB68_03765: D-alanyl-D-alanine carboxypeptidase [K07258; EC 3.4.16.4]
- LPB68_03860: D-alanyl-D-alanine carboxypeptidase [K07258; EC 3.4.16.4]
- LPB68_11560: D-alanyl-D-alanine carboxypeptidase [K07258; EC 3.4.16.4]
- LPB68_09505: peptidase M15 [K07260; EC 3.4.17.14]
- LPB68_05245: stage V sporulation protein D [K08384]
- LPB68_02205: penicillin-binding protein [K12555; EC 2.4.99.28, 3.4.16.4]
- LPB68_11440: carboxypeptidase [K21464; EC 2.4.99.28, 3.4.16.4]

This pathway is Peptidoglycan biosynthesis - Paenibacillus crassostreae.
KEGG pathway pcx00550
Class: Metabolism > Glycan biosynthesis and metabolism

Peptidoglycan is a macromolecule made of long aminosugar strands cross-linked by short peptides. It forms the cell wall in bacteria surrounding the cytoplasmic membrane. The glycan strands are typically comprised of repeating N-acetylglucosamine (GlcNAc) and N-acetylmuramic acid (MurNAc) disaccharides. Each MurNAc is linked to a peptide of three to five amino acid residues. Disaccharide subunits are first assembled on the cytoplasmic side of the bacterial membrane on a polyisoprenoid anchor (lipid I and II). Polymerization of disaccharide subunits by transglycosylases and cross-linking of glycan strands by transpeptidases occur on the other side of the membrane. Bacterial cell wall biosynthesis inhibitors form a major class of antibiotics.
